Organism: Zea mays
Source: MapMan bin assignment (PLAZA 5.0)

Genes assigned to this bin (2):
- LOC100284223 (putative acyl-CoA N-acyltransferases (NAT) family protein)
- LOC103654412 (N-alpha-acetyltransferase MAK3)

MapMan bin: Protein modification > acetylation > NatC N-terminal acetylase complex > catalytic component NAA30
Identifier: 18.2.3.1
Parent bin: Protein modification > acetylation > NatC N-terminal acetylase complex
